3,4-dihydroxybenzoate biosynthesis in Geodermatophilus siccatus

Class: Aromatic compound metabolism. Proteins placed by automatic annotation (unreviewed entries).

Sub-pathway: 3,4-dihydroxybenzoate from 3-dehydroquinate
Step 2 of 2: 3-dehydroshikimate dehydratase (EC 4.2.1.118). Genes: SAMN05660642_03837 (A0A1G9Y076)
  3-dehydroshikimate = 3,4-dihydroxybenzoate + H2O [RHEA:24848]
